Heme O biosynthesis in Thermosporothrix hazakensis

Class: Porphyrin-containing compound metabolism. Proteins placed by automatic annotation (unreviewed entries).

Sub-pathway: heme O from protoheme
Step 1 of 1: heme o synthase (EC 2.5.1.141). Genes: ctaB (EI42_04872, A0A326U0M9)
  heme b + (2E,6E)-farnesyl diphosphate + H2O = Fe(II)-heme o + diphosphate [RHEA:28070]
